Thiamine diphosphate biosynthesis in Mycobacterium intracellulare ATCC 13950

Class: Cofactor biosynthesis. Proteins placed by automatic annotation (unreviewed entries).

Sub-pathway: 4-amino-2-methyl-5-diphosphomethylpyrimidine from 5-amino-1-(5-phospho-D-ribosyl)imidazole
Step 2 of 3: hydroxymethylpyrimidine kinase (EC 2.7.1.49); phosphooxymethylpyrimidine kinase (EC 2.7.4.7). Genes: OCU_46080 (H8IUG4)
  4-amino-5-hydroxymethyl-2-methylpyrimidine + ATP = 4-amino-2-methyl-5-(phosphooxymethyl)pyrimidine + ADP + H(+) [RHEA:23096]
  4-amino-2-methyl-5-(phosphooxymethyl)pyrimidine + ATP = 4-amino-2-methyl-5-(diphosphooxymethyl)pyrimidine + ADP [RHEA:19893]

Sub-pathway: thiamine phosphate from 4-amino-2-methyl-5-diphosphomethylpyrimidine and 4-methyl-5-(2-phosphoethyl)-thiazole
Step 1 of 1: thiamine phosphate synthase (EC 2.5.1.3). Genes: thiE (OCU_46320, H8IV74)
  2-[(2R,5Z)-2-carboxy-4-methylthiazol-5(2H)-ylidene]ethyl phosphate + 4-amino-2-methyl-5-(diphosphooxymethyl)pyrimidine + 2 H(+) = thiamine phosphate + CO2 + diphosphate [RHEA:47844]
  2-(2-carboxy-4-methylthiazol-5-yl)ethyl phosphate + 4-amino-2-methyl-5-(diphosphooxymethyl)pyrimidine + 2 H(+) = thiamine phosphate + CO2 + diphosphate [RHEA:47848]
  4-methyl-5-(2-phosphooxyethyl)-thiazole + 4-amino-2-methyl-5-(diphosphooxymethyl)pyrimidine + H(+) = thiamine phosphate + diphosphate [RHEA:22328]

Sub-pathway: thiamine diphosphate from thiamine phosphate
Step 1 of 1: thiamine-phosphate kinase (EC 2.7.4.16). Genes: thiL (OCU_36520, H8II64)
  thiamine phosphate + ATP = thiamine diphosphate + ADP [RHEA:15913]

Not placed at a step:
Member: glycine oxidase (EC 1.4.3.19). Genes: OCU_46310 (H8IV73)
  glycine + O2 + H2O = glyoxylate + H2O2 + NH4(+) [RHEA:11532]
Member: phosphomethylpyrimidine synthase (EC 4.1.99.17). Genes: thiC (OCU_46070, H8IUG3)
  5-amino-1-(5-phospho-beta-D-ribosyl)imidazole + S-adenosyl-L-methionine = 4-amino-2-methyl-5-(phosphooxymethyl)pyrimidine + CO + 5'-deoxyadenosine + formate + L-methionine + 3 H(+) [RHEA:24840]
Member: thiazole synthase (EC 2.8.1.10). Genes: thiG (OCU_46290, H8IV71)
  [ThiS sulfur-carrier protein]-C-terminal-Gly-aminoethanethioate + 2-iminoacetate + 1-deoxy-D-xylulose 5-phosphate = [ThiS sulfur-carrier protein]-C-terminal Gly-Gly + 2-[(2R,5Z)-2-carboxy-4-methylthiazol-5(2H)-ylidene]ethyl phosphate + 2 H2O + H(+) [RHEA:26297]
